A KEGG organism pathway
Organism: Rossellomorea marisflavi (Prokaryotes > Bacteria > Bacilli > Rossellomorea)
Projected from a reference pathway through KEGG orthologs, so not all of it need apply to this organism.

## Reaction sequence 1
1. D-Fructose 6-phosphate => D-Glucosamine 6-phosphate. L-Glutamine + D-Fructose 6-phosphate <=> L-Glutamate + D-Glucosamine 6-phosphate (R00768, EC 2.6.1.16). Catalysed by glutamine---fructose-6-phosphate transaminase (isomerizing): glmS (D5E69_01050).
2. D-Glucosamine 6-phosphate <=> alpha-D-Glucosamine 1-phosphate. alpha-D-Glucosamine 1-phosphate <=> D-Glucosamine 6-phosphate (R02060, EC 5.4.2.10). Catalysed by phosphoglucosamine mutase: D5E69_01045.
3. alpha-D-Glucosamine 1-phosphate => N-Acetyl-alpha-D-glucosamine 1-phosphate. Acetyl-CoA + alpha-D-Glucosamine 1-phosphate <=> CoA + N-Acetyl-alpha-D-glucosamine 1-phosphate (R05332, EC 2.3.1.157). Catalysed by bifunctional UDP-N-acetylglucosamine pyrophosphorylase / glucosamine-1-phosphate N-acetyltransferase: glmU (D5E69_00330).
4. N-Acetyl-alpha-D-glucosamine 1-phosphate => UDP-N-acetyl-alpha-D-glucosamine. UTP + N-Acetyl-alpha-D-glucosamine 1-phosphate <=> Diphosphate + UDP-N-acetyl-alpha-D-glucosamine (R00416, EC 2.7.7.23). Catalysed by bifunctional UDP-N-acetylglucosamine pyrophosphorylase / glucosamine-1-phosphate N-acetyltransferase: glmU.
5. UDP-N-acetyl-alpha-D-glucosamine => UDP-N-acetyl-3-(1-carboxyvinyl)-D-glucosamine. Phosphoenolpyruvate + UDP-N-acetyl-alpha-D-glucosamine <=> UDP-N-acetyl-3-(1-carboxyvinyl)-D-glucosamine + Orthophosphate (R00660, EC 2.5.1.7). Catalysed by UDP-N-acetylglucosamine 1-carboxyvinyltransferase: murA (D5E69_20795), D5E69_21065.
6. UDP-N-acetyl-3-(1-carboxyvinyl)-D-glucosamine => UDP-N-acetylmuramate. UDP-N-acetylmuramate + NAD+ <=> UDP-N-acetyl-3-(1-carboxyvinyl)-D-glucosamine + NADH + H+ (R03191, EC 1.3.1.98). Catalysed by UDP-N-acetylmuramate dehydrogenase: murB (D5E69_19305). Alternatively: UDP-N-acetylmuramate + NADP+ <=> UDP-N-acetyl-3-(1-carboxyvinyl)-D-glucosamine + NADPH + H+ (R03192, EC 1.3.1.98). Catalysed by UDP-N-acetylmuramate dehydrogenase: murB.

## Reaction sequence 2
1. alpha-D-Glucose => alpha-D-Glucose 6-phosphate. ATP + alpha-D-Glucose <=> ADP + alpha-D-Glucose 6-phosphate (R01786, EC 2.7.1.2). Catalysed by glucokinase: D5E69_01820, D5E69_14800, D5E69_20635.
2. alpha-D-Glucose 6-phosphate <=> D-Glucose 1-phosphate. D-Glucose 1-phosphate <=> alpha-D-Glucose 6-phosphate (R00959, EC 5.4.2.2). Catalysed by phosphoglucomutase: D5E69_07860.
3. D-Glucose 1-phosphate <=> UDP-glucose. UTP + D-Glucose 1-phosphate <=> Diphosphate + UDP-glucose (R00289, EC 2.7.7.9). Catalysed by UTP--glucose-1-phosphate uridylyltransferase: galU (D5E69_19630).

## Reaction sequence 3
1. alpha-D-Galactose => alpha-D-Galactose 1-phosphate. ATP + alpha-D-Galactose <=> ADP + alpha-D-Galactose 1-phosphate (R01092, EC 2.7.1.6). Catalysed by galactokinase: D5E69_19485, D5E69_19530.
2. alpha-D-Galactose 1-phosphate <=> UDP-alpha-D-galactose. UDP-glucose + alpha-D-Galactose 1-phosphate <=> D-Glucose 1-phosphate + UDP-alpha-D-galactose (R00955, EC 2.7.7.12). Catalysed by UDPglucose--hexose-1-phosphate uridylyltransferase: galT (D5E69_19520).

## Further reactions
- 1,6-Anhydro-N-acetyl-beta-muramate => N-Acetylmuramic acid 6-phosphate. ATP + 1,6-Anhydro-N-acetyl-beta-muramate + H2O <=> ADP + N-Acetylmuramic acid 6-phosphate (R12755, EC 2.7.1.170). Catalysed by anhydro-N-acetylmuramic acid kinase: D5E69_07060.
- D-Fructose 6-phosphate <=> D-Mannose 6-phosphate. D-Mannose 6-phosphate <=> D-Fructose 6-phosphate (R00772, EC 5.3.1.8). Catalysed by mannose-6-phosphate isomerase: manA (D5E69_20125).
- UDP-glucose <=> UDP-alpha-D-galactose (R00291, EC 5.1.3.2). Catalysed by UDP-glucose 4-epimerase: D5E69_10560, galE (D5E69_19525).
- D-Glucosamine 6-phosphate => D-Fructose 6-phosphate. D-Glucosamine 6-phosphate + H2O <=> D-Fructose 6-phosphate + Ammonia (R00765, EC 3.5.99.6). Catalysed by glucosamine-6-phosphate deaminase: nagB (D5E69_17245).
- UDP-N-acetyl-alpha-D-glucosamine <=> UDP-N-acetyl-D-mannosamine (R00420, EC 5.1.3.14). Catalysed by UDP-N-acetylglucosamine 2-epimerase (non-hydrolysing): D5E69_10590, D5E69_20860.
- N-Acetyl-D-glucosamine 6-phosphate => D-Glucosamine 6-phosphate. N-Acetyl-D-glucosamine 6-phosphate + H2O <=> D-Glucosamine 6-phosphate + Acetate (R02059, EC 3.5.1.25). Catalysed by N-acetylglucosamine-6-phosphate deacetylase: nagA (D5E69_17240).
- N-Acetyl-D-glucosamine => N-Acetyl-D-glucosamine 6-phosphate. Protein N(pi)-phospho-L-histidine + N-Acetyl-D-glucosamine <=> Protein histidine + N-Acetyl-D-glucosamine 6-phosphate (R05199, EC 2.7.1.193). Catalysed by sugar PTS system EIIA component: D5E69_13000; N-acetylglucosamine PTS system EIICBA or EIICB component: D5E69_07125.
- N-Acetylmuramic acid 6-phosphate <=> N-Acetyl-D-glucosamine 6-phosphate. (R)-Lactate + N-Acetyl-D-glucosamine 6-phosphate <=> N-Acetylmuramic acid 6-phosphate + H2O (R08555, EC 4.2.1.126). Catalysed by N-acetylmuramic acid 6-phosphate etherase: murQ (D5E69_19605).
- N-Acetylmuramate => N-Acetylmuramic acid 6-phosphate. N-Acetylmuramate + Protein N(pi)-phospho-L-histidine <=> N-Acetylmuramic acid 6-phosphate + Protein histidine (R08559, EC 2.7.1.192). Catalysed by sugar PTS system EIIA component: D5E69_13000.
- alpha-D-Glucose 6-phosphate <=> beta-D-Fructose 6-phosphate (R02740, EC 5.3.1.9). Catalysed by glucose-6-phosphate isomerase: D5E69_17350.
- alpha-D-Glucose 6-phosphate <=> D-Fructose 6-phosphate (R13199, EC 5.3.1.9). Catalysed by glucose-6-phosphate isomerase: D5E69_17350.
- D-Glucose 1-phosphate <=> ADP-glucose. ATP + D-Glucose 1-phosphate <=> Diphosphate + ADP-glucose (R00948, EC 2.7.7.27). Catalysed by glucose-1-phosphate adenylyltransferase: D5E69_17050, D5E69_17055.
- D-Fructose => D-Fructose 6-phosphate. ATP + D-Fructose <=> ADP + D-Fructose 6-phosphate (R00760, EC 2.7.1.4). Catalysed by fructokinase: D5E69_01245.
- D-Glucose => alpha-D-Glucose 6-phosphate. Protein N(pi)-phospho-L-histidine + D-Glucose <=> Protein histidine + alpha-D-Glucose 6-phosphate (R02738, EC 2.7.1.199). Catalysed by sugar PTS system EIIA component: D5E69_13000; maltose/glucose PTS system EIICB component: D5E69_21715; glucose PTS system EIICBA or EIICB component: D5E69_11935.

## Other genes on the map
- D5E69_10595: NAD-dependent epimerase/dehydratase family protein [K15894; EC 4.2.1.115]

## Compounds on the reference map, across all species
UDP-glucose; D-Glucose; UDP-N-acetyl-alpha-D-glucosamine; UDP-alpha-D-galactose; D-Fructose 6-phosphate; D-Fructose; GDP-mannose; D-Glucose 1-phosphate; CMP-N-acetylneuraminate; N-Acetyl-D-glucosamine; D-Mannose; UDP-glucuronate; D-Xylose; UDP-D-xylose; D-Glucuronate; UDP-N-acetyl-D-galactosamine; D-Arabinose; L-Arabinose; alpha-D-Glucose; N-Acetylneuraminate; D-Mannose 6-phosphate; GDP-L-fucose; D-Glucosamine; D-Galacturonate; D-Glucosamine 6-phosphate; N-Acetyl-D-glucosamine 6-phosphate; GDP-glucose; alpha-D-Galactose 1-phosphate; Chitin; ADP-glucose; CDP-glucose; UDP-D-galacturonate; D-Mannose 1-phosphate; N-Acetyl-D-mannosamine; alpha-D-Glucose 6-phosphate; Pectin; Chitosan; UDP-L-arabinose; GDP-D-mannuronate; alpha-D-Galactose; Ferricytochrome b5; Ferrocytochrome b5; L-Fucose; UDP-N-acetylmuramate; N-Acetyl-D-galactosamine; UDP-N-acetyl-D-mannosamine; CDP-4-dehydro-6-deoxy-D-glucose; GDP-4-dehydro-6-deoxy-D-mannose; UDP-apiose; Chitobiose; CDP-abequose; UDP-L-rhamnose; GDP-L-galactose; 1,4-beta-D-Xylan; Arabinan; N-Acetylmuramate; GDP-6-deoxy-D-talose; L-Fucose 1-phosphate; GDP-6-deoxy-D-mannose; N-Glycoloyl-neuraminate; CDP-3,6-dideoxy-D-glucose; CDP-3,6-dideoxy-D-mannose; CMP-N-glycoloylneuraminate; UDP-alpha-D-galactofuranose; beta-L-Arabinose 1-phosphate; 1-Phospho-alpha-D-galacturonate; UDP-4-dehydro-6-deoxy-D-glucose; N-Acetyl-D-mannosamine 6-phosphate; CDP-4-dehydro-3,6-dideoxy-D-glucose; N-Acetyl-alpha-D-glucosamine 1-phosphate; UDP-N-acetyl-2-amino-2-deoxy-D-glucuronate; UDP-2-acetamido-4-dehydro-2,6-dideoxyglucose; UDP-2-acetamido-4-amino-2,4,6-trideoxy-alpha-D-glucose; UDP-N-acetyl-3-(1-carboxyvinyl)-D-glucosamine; D-Glucuronate 1-phosphate; D-Glucosaminide; alpha-D-Glucosamine 1-phosphate; UDP-N-acetyl-D-mannosaminouronate; N-Acetylneuraminate 9-phosphate; D-Galactosamine 6-phosphate; UDP-6-sulfoquinovose; UDP-N-acetyl-D-galactosaminuronic acid; GDP-L-gulose; UDP-L-Ara4N; UDP-L-Ara4FN; UDP-L-Ara4O; Undecaprenyl phosphate alpha-L-Ara4FN; Undecaprenyl phosphate alpha-L-Ara4N; alpha-D-Arabinopyranose 1-phosphate; N-Acetylmuramic acid 6-phosphate; GDP-D-arabinopyranose; CDP-4-dehydro-3,6-dideoxy-D-glucose epimer; CDP-ascarylose; UDP-4-keto-rhamnose; N-Acetyl-alpha-D-galactosamine 1-phosphate; UDP-L-arabinofuranose; UDP-2,3-diacetamido-2,3-dideoxy-alpha-D-glucuronate; UDP-2,3-diacetamido-2,3-dideoxy-alpha-D-mannuronate; 1,6-Anhydro-N-acetyl-beta-muramate; UDP-2-acetamido-2,6-dideoxy-beta-L-arabino-hexos-4-ulose; UDP-4-amino-4,6-dideoxy-N-acetyl-beta-L-altrosamine; UDP-2,4-bis(acetamido)-2,4,6-trideoxy-beta-L-altropyranose; 2,4-Bis(acetamido)-2,4,6-trideoxy-beta-L-altropyranose; Pseudaminic acid; CMP-pseudaminic acid; UDP-N,N'-diacetylbacillosamine; UDP-2-acetamido-3-amino-2,3-dideoxy-alpha-D-glucuronate; UDP-2-acetamido-2-deoxy-alpha-D-ribo-hex-3-uluronate; N,N'-Diacetyllegionaminate; CMP-N,N'-diacetyllegionaminate; 2,4-Diacetamido-2,4,6-trideoxy-D-mannopyranose; GDP-4-amino-4,6-dideoxy-alpha-D-mannose; GDP-4-acetamido-4,6-dideoxy-alpha-D-mannose; 3-Deoxy-D-glycero-D-galacto-non-2-ulopyranosonate; N-Acetylmuramic acid alpha-1-phosphate; 3-Deoxy-D-glycero-D-galacto-non-2-ulopyranosonate 9-phosphate; CMP-3-deoxy-D-glycero-D-galacto-non-2-ulopyranosonate; alpha-D-Galactosamine 1-phosphate

Name of this pathway: Amino sugar and nucleotide sugar metabolism - Rossellomorea marisflavi
KEGG pathway rmf00520
Class: Metabolism > Carbohydrate metabolism

## Modules complete in this genome
- UDP-Glc biosynthesis, Glc => UDP-Glc (M00549)
- UDP-Gal biosynthesis, Gal => UDP-Gal (M00554)
- UDP-GlcNAc biosynthesis, prokaryotes, Fru-6P => UDP-GlcNAc (M00909)
- UDP-MurNAc biosynthesis, Fru-6P => UDP-MurNAc (M00995)

## Related pathways
- Glycolysis / Gluconeogenesis; Pentose and glucuronate interconversions; Fructose and mannose metabolism; Galactose metabolism; Starch and sucrose metabolism; Polyketide sugar unit biosynthesis; Acarbose and validamycin biosynthesis; Lipopolysaccharide biosynthesis; Peptidoglycan biosynthesis
